Starch and sucrose metabolism in Planococcus maritimus Y42
Subsystem of EMBL GEMs Planococcus maritimus Y42, a genome-scale metabolic model of Planococcus maritimus Y42. It holds 3 reactions and 4 genes.
The model file names no subsystems; reactions are grouped by the subsystem or pathway that their identifiers have in BiGG, VMH, KEGG or MetaCyc, so a group may be only a fragment of its pathway.

1. Beta-glucosidase (BGLA), EC 3.2.1.74
   H2O + Cellobiose => 2 D-Glucose  (cytosol)
   Genes: WP_077590514.1

2. Alpha glucosidase (MALT), EC 3.2.1.20
   H2O + Maltose => 2 D-Glucose  (cytosol)
   Genes: WP_077587943.1 or WP_077587948.1

3. Maltose phosphorylase (MPL), EC 2.4.1.8
   Maltose + Phosphate => D-Glucose + Beta D Glucose 1 phosphate  (cytosol)
   Genes: WP_077590719.1

Genes: WP_077590514.1, WP_077587943.1, WP_077587948.1, WP_077590719.1